Organism: Zea mays CML52
Source: MaizeGDB_E2P2_CML52 E2P2 pathway table (computationally predicted pathway/genome database)

Steps:
1. D-myo-inositol (1,4,5)-trisphosphate + ATP => H+ + D-myo-inositol (1,3,4,5)-tetrakisphosphate + ADP (EC 2.7.1.127)
   no enzyme is linked to this step in the database
   follows step 2
2. D-myo-inositol (1,3,4,5)-tetrakisphosphate + H2O => D-myo-inositol (1,4,5)-trisphosphate + phosphate (EC 3.1.3.62)
   enzyme: multiple inositol-polyphosphate phosphatase, encoded by Zm00019ab060530
3. D-myo-inositol (1,3,4,5)-tetrakisphosphate + H2O => D-myo-inositol (1,3,4)-trisphosphate + phosphate (EC 3.1.3.56)
   enzyme: inositol-polyphosphate 5-phosphatase, encoded by Zm00019ab071540, Zm00019ab099400, Zm00019ab277400, Zm00019ab282010, Zm00019ab294910, Zm00019ab305800, Zm00019ab444430
   follows step 1

Genes (8): Zm00019ab060530, Zm00019ab071540, Zm00019ab099400, Zm00019ab277400, Zm00019ab282010, Zm00019ab294910, Zm00019ab305800, Zm00019ab444430

Pathway name: D-myo-inositol (1,3,4)-trisphosphate biosynthesis

Identifier: PWY-6364
Pathway class: Cyclitol Biosynthesis
Linked pathways: D-myo-inositol (1,4,5)-trisphosphate -> D-myo-inositol (1,4,5)-trisphosphate biosynthesis
Evidence in the reference record: computational

Summary (from the reference record of this pathway):
D-myo-inositol (1,4,5)-trisphosphate is a secondary messenger molecule used in signal transduction and lipid signaling in eukaryotic cells. It mediates the biological response of a large number of hormones and neurotransmitters in target cells by regulating calcium release from intracellular stores. D-myo-inositol (1,4,5)-trisphosphate is synthesized by hydrolysis of phosphatidylinositol 4,5-bisphosphate (PIP2), a phospholipid that is located in the plasma membrane, by the action of phospholipase C, as described in D-myo-inositol (1,4,5)-trisphosphate biosynthesis. Once formed, the levels of D-myo-inositol (1,4,5)-trisphosphate are tightly regulated by two mechanisms. In the first mechanism the compound is dephosphorylated to D-myo-inositol (1,4)-bisphosphate [PMID 6285891, 6095097], initiating a pathway that recycles the inositol moiety to the plasma membrane as posphatidylinositols (see D-myo-inositol (1,4,5)-trisphosphate degradation). In the second mechanism, which is described here, D-myo-inositol (1,4,5)-trisphosphate is phosphorylated by inositol 1,4,5-trisphosphate 3-kinase to D-myo-inositol (1,3,4,5)-tetrakisphosphate. This compound has been suggested to have roles in controlling calcium homeostasis, transferring calcium between intracellular stores, and/or regulating calcium entry across the plasma membrane [PMID 1659392]. It may also play a role in regulating cross-talk between the calcium and other signaling pathways. A D-myo-inositol (1,3,4,5)-tetrakisphosphate-binding protein has been identified that can stimulate the GTPase activity of the ras and rap small GTP binding proteins [PMID 7637787, 9038348]. In fungi and in plants D-myo-inositol (1,3,4,5)-tetrakisphosphate is phosphorylated further to D-myo-inositol 1,3,4,5,6-pentakisphosphate and eventually 1D-myo-inositol 1,2,3,4,5,6-hexakisphosphate [PMID 2550825, 2548474], as described in 1D-myo-inositol hexakisphosphate biosynthesis I (from Ins(1,4,5)P3). However, in mammals D-myo-inositol (1,3,4,5)-tetrakisphosphate is cleaved to D-myo-inositol (1,3,4)-trisphosphate [PMID 3010126], and synthesis of 1D-myo-inositol 1,2,3,4,5,6-hexakisphosphate proceeds from there, as described in 1D-myo-inositol hexakisphosphate biosynthesis II (mammalian). D-myo-inositol (1,3,4)-trisphosphate also acts as a link between the degree and duration of receptor-dependent phospholipase C activation (expressed as levels of D-myo-inositol (1,4,5)-trisphosphate and thus D-myo-inositol (1,3,4)-trisphosphate) and the generation of other second messenger compounds such as D-myo-inositol (1,4,5,6)-tetrakisphosphate and D-myo-inositol (3,4,5,6)-tetrakisphosphate (see D-myo-inositol (1,4,5,6)-tetrakisphosphate biosynthesis and D-myo-inositol (3,4,5,6)-tetrakisphosphate biosynthesis).
